# RNA biosynthesis > RNA polymerase II-dependent transcription > transcription co-activation > MEDIATOR complex > head module > component MED11

Organism: Quercus lobata
Source: MapMan bin assignment (PLAZA 5.0)

Genes assigned to this bin (1):
- LOC115962574 (mediator of RNA polymerase II transcription subunit 11)

Identifier: 15.3.4.4.1.3
Parent bin: RNA biosynthesis > RNA polymerase II-dependent transcription > transcription co-activation > MEDIATOR complex > head module
